Carbohydrate-active enzymes of one genome, by CAZy family (locus or protein name [GenBank protein]).
Glycoside Hydrolases (GH) in 41 proteins; GlycosylTransferases (GT) in 41 proteins; Polysaccharide Lyases (PL) in 3 proteins; Carbohydrate Esterases (CE) in 9 proteins; Auxiliary Activitys (AA) in 1 proteins; Carbohydrate-Binding Modules (CBM) in 17 proteins

GH1
  NNG64_07575 (BglA) [UUA85647.1]
  NNG64_19110 [UUA84135.1]
  NNG64_11235 (LacG) [UUA82723.1]
GH3
  NNG64_01065 [UUA86062.1]
GH4
  NNG64_04175 (GlvA) [UUA85018.1]
  NNG64_18815 (LicH) [UUA84079.1]
GH5+CBM3
  NNG64_08175 [UUA85760.1]
GH11
  NNG64_17885 (XynA) [UUA83903.1]
GH13
  NNG64_01520 [UUA84544.1]
  NNG64_15075 [UUA83394.1]
GH13+CBM26
  NNG64_01615 [UUA84562.1]
GH16
  NNG64_18995 [UUA84113.1]
GH23
  NNG64_07815 [UUA85692.1]
  NNG64_19790 [UUA84257.1]
  NNG64_11590 [UUA82783.1]
  NNG64_02640 [UUA84743.1]
GH30
  NNG64_07580 [UUA85648.1]
  NNG64_08170 [UUA85759.1]
GH32
  NNG64_16935 [UUA83723.1]
  NNG64_18560 [UUA84036.1]
  NNG64_19650 [UUA84232.1]
GH43
  NNG64_13765 [UUA83168.1]
GH43+CBM6
  NNG64_08165 [UUA86116.1]
GH43+CBM91
  NNG64_08495 (XynB) [UUA85818.1]
GH51
  NNG64_13615 [UUA83140.1]
  NNG64_13720 [UUA83159.1]
GH53
  NNG64_11265 [UUA82728.1]
GH68
  NNG64_19645 [UUA84231.1]
GH73
  NNG64_14980 [UUA83377.1]
  NNG64_17490 [UUA83828.1]
GH113
  NNG64_04535 [UUA85088.1]
  NNG64_13175 [UUA83057.1]
GH126
  NNG64_02200 [UUA84668.1]
GH171
  NNG64_01060 [UUA84462.1]
GHnc
  NNG64_13190 [UUA83060.1]
  NNG64_04190 [UUA85021.1]
  NNG64_10975 [UUA82672.1]
  NNG64_04520 [UUA85085.1]
  NNG64_01295 [UUA84501.1]
GT1
  NNG64_07665 [UUA85663.1]
  NNG64_03085 [UUA84822.1]
  NNG64_11175 [UUA82711.1]
GT2
  NNG64_07455 [UUA85625.1]
  NNG64_17390 [UUA83808.1]
  NNG64_03815 [UUA84953.1]
  NNG64_17515 [UUA83833.1]
  NNG64_04330 [UUA85047.1]
  NNG64_03780 [UUA84946.1]
  NNG64_16800 [UUA83699.1]
  NNG64_18530 [UUA84030.1]
  NNG64_16825 [UUA83704.1]
  NNG64_02215 [UUA84671.1]
  NNG64_17470 [UUA83824.1]
  NNG64_10860 [UUA82650.1]
  NNG64_10725 [UUA82624.1]
  NNG64_16810 [UUA83701.1]
  NNG64_18500 [UUA84024.1]
GT4
  NNG64_17385 [UUA86186.1]
  NNG64_06905 (BshA) [UUA85528.1]
  NNG64_16830 [UUA83705.1]
  NNG64_17410 [UUA83812.1]
  NNG64_16820 [UUA83703.1]
  NNG64_19590 [UUA84221.1]
  NNG64_19575 [UUA84218.1]
GT8
  NNG64_18740 [UUA84067.1]
GT26
  NNG64_17480 [UUA83826.1]
GT28
  NNG64_09670 (MurG) [UUA86042.1]
  NNG64_07205 [UUA85581.1]
GT51
  NNG64_06975 [UUA85542.1]
  NNG64_15195 [UUA83416.1]
  NNG64_18265 [UUA83978.1]
  NNG64_12205 [UUA82900.1]
GT119
  NNG64_09675 (SpovE) [UUA86043.1]
  NNG64_17840 (FtsW) [UUA83895.1]
  NNG64_18595 [UUA84042.1]
  NNG64_09855 [UUA82460.1]
GT122
  NNG64_16815 [UUA83702.1]
GTnc
  NNG64_03785 [UUA84947.1]
  NNG64_03775 [UUA84945.1]
  NNG64_18470 [UUA84018.1]
PL1
  NNG64_03880 [UUA84964.1]
  NNG64_19095 [UUA84132.1]
PL9
  NNG64_17235 [UUA83779.1]
CE4
  NNG64_08940 [UUA85898.1]
  NNG64_05190 [UUA85203.1]
  NNG64_04100 (PdaA) [UUA85004.1]
  NNG64_00945 (PdaB) [UUA84453.1]
  NNG64_12455 [UUA82946.1]
CE7
  NNG64_01680 (CaH) [UUA84575.1]
CE9
  NNG64_17135 (NagA) [UUA83761.1]
CE14
  NNG64_06900 (Bshb1) [UUA85527.1]
CEnc
  NNG64_05095 [UUA85191.1]
AA10
  NNG64_08405 [UUA85801.1]
CBM50
  NNG64_06630 [UUA85474.1]
  NNG64_10300 [UUA86128.1]
  NNG64_10905 [UUA82659.1]
  NNG64_11105 [UUA82697.1]
  NNG64_04690 (SafA) [UUA85117.1]
  NNG64_13385 [UUA83098.1]
  NNG64_10970 [UUA82671.1]
CBM50+CBM50
  NNG64_07785 [UUA85686.1]
  NNG64_12565 [UUA82967.1]
CBM50+CBM50+CBM50+CBM50
  NNG64_07670 [UUA85664.1]
CBM50+CBM50+CBM50+CBM50+CBM50
  NNG64_12590 [UUA82972.1]
CBM50+CBM50+GH18
  NNG64_00115 [UUA86054.1]
  NNG64_10670 [UUA82614.1]

This is Bacillus siamensis WYJ-E14.